Mannheimia haemolytica 89010807N

Carbohydrate-active enzymes of this genome, by CAZy family (locus or protein name [GenBank protein]).
Taxonomy ID: 75985
Lineage: cellular organisms; Bacteria; Pseudomonadati; Pseudomonadota; Gammaproteobacteria; Pasteurellales; Pasteurellaceae; Mannheimia
Glycoside Hydrolases (GH) in 21 proteins; GlycosylTransferases (GT) in 36 proteins; Carbohydrate Esterases (CE) in 2 proteins; Carbohydrate-Binding Modules (CBM) in 6 proteins

GH2
  WC39_01925 [AKA10495.1]
GH3
  WC39_09955 [AKA11973.1]
GH13
  WC39_03420 (MalS) [AKA10770.1]
GH19
  WC39_05905 [AKA11225.1]
GH23
  WC39_13315 (MltC) [AKA12593.1]
  WC39_06660 [AKA11367.1]
  WC39_02470 [AKA10600.1]
GH24
  WC39_06215 [AKA11284.1]
  WC39_05380 [AKA11127.1]
GH29
  WC39_12860 [AKA12514.1]
GH32
  WC39_11800 [AKA12316.1]
GH33
  WC39_07555 [AKA11534.1]
GH77
  WC39_10425 [AKA12066.1]
  WC39_03405 [AKA10767.1]
GH102
  WC39_08350 [AKA11676.1]
GH103
  WC39_06705 (fragment) [AKA11375.1]
GH108
  WC39_12525 [AKA12451.1]
  WC39_10870 [AKA12147.1]
GHnc
  WC39_01540 [AKA10425.1]
GT2
  WC39_04055 [AKA10889.1]
  WC39_04050 [AKA10888.1]
  WC39_08385 [AKA11682.1]
  WC39_11730 [AKA12303.1]
GT5
  WC39_08595 (GlgA) [AKA12741.1]
GT8
  WC39_12410 (fragment) [AKA12430.1]
  WC39_12255 [AKA12403.1]
GT9
  WC39_02160 [AKA10542.1]
  WC39_02155 [AKA10541.1]
  WC39_08380 [AKA11681.1]
  WC39_03635 [AKA10812.1]
  WC39_09645 [AKA11911.1]
GT19
  WC39_01345 (LpxB) [AKA10395.1]
GT25
  WC39_09840 [AKA11950.1]
  WC39_04040 [AKA10886.1]
GT26
  WC39_01290 [AKA10392.1]
GT28
  WC39_02540 (MurG) [AKA10609.1]
GT30
  WC39_04210 [AKA10919.1]
GT32
  WC39_12785 [AKA12499.1]
GT35
  WC39_08590 (fragment) [AKA11719.1]
  WC39_03410 [AKA10768.1]
  WC39_08585 (fragment) [AKA11718.1]
GT41
  WC39_01170 [AKA10370.1]
GT51
  WC39_01915 (MrcB) [AKA10493.1]
  WC39_05605 [AKA11167.1]
  WC39_03775 [AKA10838.1]
GT52
  WC39_04035 [AKA10885.1]
  WC39_11740 [AKA12305.1]
GT56
  WC39_01280 [AKA10390.1]
GT107+GT107
  WC39_00360 [AKA10236.1]
GT119
  WC39_00605 [AKA10270.1]
  WC39_02545 [AKA10610.1]
GT120
  WC39_01285 [AKA10391.1]
GT121
  WC39_11705 [AKA12299.1]
GT129
  WC39_04045 [AKA10887.1]
GTnc
  WC39_09650 [AKA11912.1]
CE9
  WC39_11440 (NagA) [AKA12247.1]
CE11
  WC39_02510 (LpxC) [AKA10603.1]
CBM48+GH13
  WC39_08610 [AKA11722.1]
  WC39_08605 [AKA11721.1]
CBM50
  WC39_02045 [AKA10519.1]
  WC39_02440 [AKA10597.1]
  WC39_02055 [AKA10521.1]
  WC39_04230 [AKA10923.1]